A KEGG organism pathway
Organism: Dermacoccus nishinomiyaensis (Prokaryotes > Bacteria > Actinomycetota > Dermacoccus)
Derived from the reference map by orthology, which does not show that the pathway is active here.

Reaction sequence 1
1) Acetyl-CoA <=> Acetyl phosphate. Acetyl-CoA + Orthophosphate <=> CoA + Acetyl phosphate (R00230, EC 2.3.1.8). Catalysed by phosphate acetyltransferase: HX89_02175.
2) Acetyl phosphate <=> Acetate. ATP + Acetate <=> ADP + Acetyl phosphate (R00315, EC 2.7.2.1). Catalysed by acetate kinase: HX89_02180.

Further reactions
2-Oxoglutarate + Taurine => L-Glutamate + Sulfoacetaldehyde. Taurine + 2-Oxoglutarate <=> Sulfoacetaldehyde + L-Glutamate (R01684, EC 2.6.1.55). Catalysed by taurine---2-oxoglutarate transaminase: HX89_12070.
L-Glutamate => 2-Oxoglutarate. L-Glutamate + NAD+ + H2O <=> 2-Oxoglutarate + Ammonia + NADH + H+ (R00243, EC 1.4.1.2). Catalysed by glutamate dehydrogenase: HX89_10095.
Taurine => Aminoacetaldehyde + Sulfite. Taurine + 2-Oxoglutarate + Oxygen <=> Sulfite + Aminoacetaldehyde + Succinate + CO2 (R05320, EC 1.14.11.17). Catalysed by taurine dioxygenase: HX89_01815.
L-Alanine <=> Pyruvate. L-Alanine + NAD+ + H2O <=> Pyruvate + Ammonia + NADH + H+ (R00396, EC 1.4.1.1). Catalysed by alanine dehydrogenase: HX89_11500.

The pathway described above: Taurine and hypotaurine metabolism - Dermacoccus nishinomiyaensis
KEGG pathway dni00430
Class: Metabolism > Metabolism of other amino acids

Modules complete in this genome
Phosphate acetyltransferase-acetate kinase pathway, acetyl-CoA => acetate (M00579)
